Organism: Allium sativum
Source: MapMan bin assignment (PLAZA 5.0)

Genes assigned to this bin (5):
Asa1G00912, Asa3G02193, Asa6G03652, Asa8G05291, Asa3G02187

MapMan bin: Protein modification > cysteine disulfide formation > endoplasmic reticulum > protein disulfide isomerase (PDI-L)
Identifier: 18.12.1.4
Parent bin: Protein modification > cysteine disulfide formation > endoplasmic reticulum
